MapMan bin: Carbohydrate metabolism > sucrose metabolism > degradation > sucrose synthase
Species: Chenopodium quinoa
Database: MapMan bin assignment (PLAZA 5.0)
Identifier: 3.1.4.2
Parent bin: Carbohydrate metabolism > sucrose metabolism > degradation

Genes assigned to this bin (8):
AUR62001762, AUR62004763, AUR62037490, LOC110684034, LOC110689796, LOC110715868, LOC110721833, LOC110727927
